One subsystem of EMBL GEMs Actinomyces slackii ATCC 49928, a genome-scale metabolic model of Actinomyces slackii ATCC 49928: 10 reactions and 12 genes.
The model file names no subsystems; reactions are grouped by the subsystem or pathway that their identifiers have in BiGG, VMH, KEGG or MetaCyc, so a group may be only a fragment of its pathway.

1. Glucose 6-phosphate dehydrogenase, EC 1.1.1.49
   D-Glucose 6-phosphate + NADP+ <=> 6-phospho-D-glucono-1,5-lactone + H+ + NADPH  (cytosol)
   Genes: WP_084500946.1

2. 6-phosphogluconolactonase, EC 3.1.1.31
   6-phospho-D-glucono-1,5-lactone + H2O => 6-Phospho-D-gluconate + H+  (cytosol)
   Genes: WP_084500944.1

3. Phosphogluconate dehydrogenase, EC 1.1.1.44
   6-Phospho-D-gluconate + NADP+ => CO2 + NADPH + D-Ribulose 5-phosphate  (cytosol)
   Genes: WP_026427406.1

4. Ribulose 5-phosphate 3-epimerase, EC 5.1.3.1
   D-Ribulose 5-phosphate <=> D-Xylulose 5-phosphate  (cytosol)
   Genes: WP_026427447.1

5. Transketolase, EC 2.2.1.1
   Alpha-D-Ribose 5-phosphate + D-Xylulose 5-phosphate <=> Glyceraldehyde 3-phosphate + Sedoheptulose 7-phosphate  (cytosol)
   Genes: WP_026427237.1

6. Transaldolase, EC 2.2.1.2
   Glyceraldehyde 3-phosphate + Sedoheptulose 7-phosphate <=> D-Erythrose 4-phosphate + D-Fructose 6-phosphate  (cytosol)
   Genes: WP_026428080.1

7. Sedoheptulose 1,7-bisphosphate D-glyceraldehyde-3-phosphate-lyase, EC 4.1.2.13
   Sedoheptulose 1,7-bisphosphate <=> Dihydroxyacetone phosphate + D-Erythrose 4-phosphate  (cytosol)
   Genes: WP_026427830.1

8. Transketolase, EC 2.2.1.1
   D-Erythrose 4-phosphate + D-Xylulose 5-phosphate <=> D-Fructose 6-phosphate + Glyceraldehyde 3-phosphate  (cytosol)
   Genes: WP_026427237.1

9. Phosphofructokinase (s7p), EC 2.7.1.11
   ATP + Sedoheptulose 7-phosphate => ADP + H+ + Sedoheptulose 1,7-bisphosphate  (cytosol)
   Genes: WP_026427333.1 or WP_026427420.1

10. Ribose-5-phosphate isomerase, EC 5.3.1.6
   Alpha-D-Ribose 5-phosphate <=> D-Ribulose 5-phosphate  (cytosol)
   Genes: WP_026426764.1 or WP_026427146.1 or WP_026427238.1

Genes: WP_026427830.1, WP_084500946.1, WP_026427406.1, WP_026427333.1, WP_026427420.1, WP_084500944.1, WP_026427447.1, WP_026426764.1, WP_026427146.1, WP_026427238.1, WP_026428080.1, WP_026427237.1

Subsystem: Pentose phosphate pathway